(S)-allantoin degradation in Paenilisteria rocourtiae

Class: Nitrogen metabolism. Proteins placed by automatic annotation (unreviewed entries).

Sub-pathway: allantoate from (S)-allantoin
Step 1 of 1: allantoinase (EC 3.5.2.5). Genes: allB (DFP96_1178, A0A4V3DP42)
  (S)-allantoin + H2O = allantoate + H(+) [RHEA:17029]
